EMBL GEMs Flectobacillus major DSM 103: Reactions with no subsystem
Organism: Flectobacillus major DSM 103
16 reactions and 10 genes.

1. Arsenate reductase (thioredoxin) (ASR2), EC 1.20.4.4
   Arsenate + Reduced thioredoxin => Arsenite + H2O + Oxidized thioredoxin  (cytosol)

2. CYSS2, EC 2.5.1.47
   O-Acetyl-L-serine + Thiosulfate => Acetate + S-Sulfo-L-cysteine  (cytosol)
   Genes: WP_044171998.1

3. Cysteine transaminase irreversible (CYSTAi), EC 2.6.1.3
   L-Glutamate + Mercaptopyruvate => 2-Oxoglutarate + L-Cysteine  (cytosol)
   Genes: WP_026997932.1

4. Cysteine lyase (nadph) (CYSLY3)
   L-Cysteine + H+ + NADPH => L-Alanine + Hydrogen sulfide + NADP+  (cytosol)
   Genes: WP_026998041.1

5. Biomass reaction (Growth)
   0.000215957 10-Formyltetrahydrofolate + 0.497466 L-Alanine + 0.000215957 S-Adenosyl-L-methionine + 0.286451 L-Arginine + 0.233442 L-Asparagine + 0.233442 L-Aspartate + 52.4155 ATP + 0.00504062 Calcium + 0.00504062 Chloride + 0.000557809 CoA + 9.68419e-05 Co2+ + 0.129292 CTP + 0.000686609 Cu2+ + 0.0886878 L-Cysteine + 0.0253397 DATP + 0.0261638 DCTP + 0.0261638 DGTP + 0.0253397 DTTP + 0.000215957 FAD + 0.00650293 Fe2+ + 0.00756142 Fe3+ + 0.254849 L-Glutamine + 0.254849 L-Glutamate + 0.59329 Glycine + 0.208303 GTP + 47.0666 H2O + 0.0917461 L-Histidine + 0.281354 L-Isoleucine + 0.189029 Potassium + 0.436303 L-Leucine + 0.332324 L-Lysine + 0.148832 L-Methionine + 0.00840103 Magnesium + 0.000215957 5,10-Methylenetetrahydrofolate + 0.000669178 Mn2+ + 9.68419e-05 Menaquinol 8 + 0.00177318 NAD+ + 0.000432883 NADP+ + 0.179414 L-Phenylalanine + 0.214074 L-Proline + 0.000215957 Pyridoxal 5'-phosphate + 0.000215957 Riboflavin + 0.208977 L-Serine + 0.004201 Sulfate + 0.000215957 5,6,7,8-Tetrahydrofolate + 0.000215957 Thiamine diphosphate + 0.245675 L-Threonine + 0.0550478 L-Tryptophan + 0.133541 L-Tyrosine + 0.0968419 Undecaprenyl-diphospho-N-acetylmuramoyl-(N-acetylglucosamine)-L-ala-D-glu-meso-2,6-diaminopimeloyl-D-ala-D-ala + 0.139553 UTP + 0.409798 L-Valine + 0.000330231 Zinc => 52.2462 ADP + 52.2462 H+ + 52.242 Phosphate + 0.749462 Diphosphate  (cytosol)

6. Cystathionine b synthase (CYSTS_2)
   L-Homocysteine + L-Serine => H2O + L Cystathionine  (cytosol)

7. Cystathionine g lyase (CYSTGL_1)
   H2O + L Cystathionine => 2-Oxobutanoate + L-Cysteine + Ammonium  (cytosol)
   Genes: WP_026996702.1

8. 3 hydroxyacyl CoA dehydratase  3 hydroxydodecanoyl CoA (ECOAH5_2)
   (S)-3-Hydroxydodecanoyl-CoA <=> H2O + Trans Dodec 2 enoyl CoA  (cytosol)

9. 3 hydroxyacyl CoA dehydrogenase  acetoacetyl CoA (HACD1_2)
   Acetoacetyl-CoA + H+ + NADH <=> NAD+ + S 3 Hydroxybutyryl CoA  (cytosol)
   Genes: WP_044173114.1

10. 3 hydroxyacyl CoA dehydratase  3 hydroxybutanoyl CoA (ECOAH1_2)
   S 3 Hydroxybutyryl CoA <=> Crotonoyl-CoA + H2O  (cytosol)

11. 2-hydroxyhepta-2,4-diene-1,7-dioate isomerase (HHDDI_1)
   2-Hydroxyhepta-2-4-dienedioate <=> 2-Oxohept-3-ene-1,7-dioate  (cytosol)

12. IMP cyclohydrolase (ICH), EC 3.5.4.10
   5-Formamido-1-(5-phospho-D-ribosyl)imidazole-4-carboxamide => H2O + IMP  (cytosol)
   Genes: WP_026997964.1

13. Acetohydroxy acid isomeroreductase (KARA1i), EC 1.1.1.86
   (S)-2-Acetolactate + H+ + NADPH => (R)-2,3-Dihydroxy-3-methylbutanoate + NADP+  (cytosol)
   Genes: WP_044173124.1

14. Phosphoglycerate kinase (PGK_1)
   3-Phospho-D-glyceroyl phosphate + ADP <=> 3-Phospho-D-glycerate + ATP  (cytosol)
   Genes: WP_026994464.1

15. Phosphoglycerate mutase (PGM_1), EC 5.4.2.12
   3-Phospho-D-glycerate <=> D-Glycerate 2-phosphate  (cytosol)
   Genes: WP_026997827.1

16. Xylose isomerase (XYLI2i), EC 5.3.1.5
   D-Fructose => D-Glucose  (cytosol)
   Genes: WP_044173166.1

Genes: WP_026998041.1, WP_044171998.1, WP_026997932.1, WP_026996702.1, WP_044173114.1, WP_026997964.1, WP_044173124.1, WP_026994464.1, WP_026997827.1, WP_044173166.1